A KEGG organism pathway
Organism: Candidatus Hamiltonella defensa (Acyrthosiphon pisum) (Prokaryotes > Bacteria > Enterobacteria > Williamhamiltonella)
Derived from the reference map by orthology, which does not show that the pathway is active here.

Reaction sequence 1 (genes listed for only part of it)
Step 1: L-Aspartate => 4-Phospho-L-aspartate. ATP + L-Aspartate <=> ADP + 4-Phospho-L-aspartate (R00480, EC 2.7.2.4). Catalysed by bifunctional aspartokinase / homoserine dehydrogenase 1: thrA (HDEF_1900).
Step 2: 4-Phospho-L-aspartate => L-Aspartate 4-semialdehyde. L-Aspartate 4-semialdehyde + Orthophosphate + NADP+ <=> 4-Phospho-L-aspartate + NADPH + H+ (R02291, EC 1.2.1.11). Catalysed by aspartate-semialdehyde dehydrogenase: asd (HDEF_2070).
Step 3: L-Aspartate 4-semialdehyde => (2S,4S)-4-Hydroxy-2,3,4,5-tetrahydrodipicolinate. L-Aspartate 4-semialdehyde + Pyruvate <=> (2S,4S)-4-Hydroxy-2,3,4,5-tetrahydrodipicolinate + H2O (R10147, EC 4.3.3.7). Catalysed by 4-hydroxy-tetrahydrodipicolinate synthase: dapA (HDEF_1839).
Step 4: (2S,4S)-4-Hydroxy-2,3,4,5-tetrahydrodipicolinate => 2,3,4,5-Tetrahydrodipicolinate. 2,3,4,5-Tetrahydrodipicolinate + NAD+ + H2O <=> (2S,4S)-4-Hydroxy-2,3,4,5-tetrahydrodipicolinate + NADH + H+ (R04198, EC 1.17.1.8). Catalysed by 4-hydroxy-tetrahydrodipicolinate reductase: dapB (HDEF_0637). Alternatively: 2,3,4,5-Tetrahydrodipicolinate + NADP+ + H2O <=> (2S,4S)-4-Hydroxy-2,3,4,5-tetrahydrodipicolinate + NADPH + H+ (R04199, EC 1.17.1.8). Catalysed by 4-hydroxy-tetrahydrodipicolinate reductase: dapB.
Step 5: 2,3,4,5-Tetrahydrodipicolinate => N-Succinyl-2-L-amino-6-oxoheptanedioate. Succinyl-CoA + 2,3,4,5-Tetrahydrodipicolinate + H2O <=> CoA + N-Succinyl-2-L-amino-6-oxoheptanedioate (R04365, EC 2.3.1.117). Catalysed by 2,3,4,5-tetrahydropyridine-2,6-dicarboxylate N-succinyltransferase: dapD (HDEF_0152).
Step 6: N-Succinyl-2-L-amino-6-oxoheptanedioate <=> N-Succinyl-LL-2,6-diaminoheptanedioate. Reaction R04475. No gene is listed for this step.
Step 7: N-Succinyl-LL-2,6-diaminoheptanedioate => LL-2,6-Diaminoheptanedioate. N-Succinyl-LL-2,6-diaminoheptanedioate + H2O <=> Succinate + LL-2,6-Diaminoheptanedioate (R02734, EC 3.5.1.18). Catalysed by succinyl-diaminopimelate desuccinylase: dapE (HDEF_0094).
Step 8: LL-2,6-Diaminoheptanedioate <=> meso-2,6-Diaminoheptanedioate (R02735, EC 5.1.1.7). Catalysed by diaminopimelate epimerase: dapF (HDEF_0699).
Step 9: meso-2,6-Diaminoheptanedioate => L-Lysine. meso-2,6-Diaminoheptanedioate <=> L-Lysine + CO2 (R00451, EC 4.1.1.20). Catalysed by diaminopimelate decarboxylase: HDEF_1874.

Further reactions
- meso-2,6-Diaminoheptanedioate => UDP-N-acetylmuramoyl-L-alanyl-gamma-D-glutamyl-meso-2,6-diaminopimelate. ATP + UDP-N-acetylmuramoyl-L-alanyl-D-glutamate + meso-2,6-Diaminoheptanedioate <=> ADP + Orthophosphate + UDP-N-acetylmuramoyl-L-alanyl-gamma-D-glutamyl-meso-2,6-diaminopimelate (R02788, EC 6.3.2.13). Catalysed by UDP-N-acetylmuramoyl-L-alanyl-D-glutamate--2,6-diaminopimelate ligase: murE (HDEF_1788).
- UDP-N-acetylmuramoyl-L-alanyl-gamma-D-glutamyl-meso-2,6-diaminopimelate => UDP-N-acetylmuramoyl-L-alanyl-D-glutamyl-6-carboxy-L-lysyl-D-alanyl-D-alanine. ATP + UDP-N-acetylmuramoyl-L-alanyl-gamma-D-glutamyl-meso-2,6-diaminopimelate + D-Alanyl-D-alanine <=> ADP + Orthophosphate + UDP-N-acetylmuramoyl-L-alanyl-D-glutamyl-6-carboxy-L-lysyl-D-alanyl-D-alanine (R04617, EC 6.3.2.10). Catalysed by UDP-N-acetylmuramoyl-tripeptide--D-alanyl-D-alanine ligase: murF (HDEF_1787).
- L-Homoserine <=> L-Aspartate 4-semialdehyde. L-Homoserine + NAD+ <=> L-Aspartate 4-semialdehyde + NADH + H+ (R01773, EC 1.1.1.3). Catalysed by bifunctional aspartokinase / homoserine dehydrogenase 1: thrA.
- L-Homoserine <=> L-Aspartate 4-semialdehyde. L-Homoserine + NADP+ <=> L-Aspartate 4-semialdehyde + NADPH + H+ (R01775, EC 1.1.1.3). Catalysed by bifunctional aspartokinase / homoserine dehydrogenase 1: thrA.

Name of this pathway: Lysine biosynthesis - Candidatus Hamiltonella defensa (Acyrthosiphon pisum)
KEGG pathway hde00300
Class: Metabolism > Amino acid metabolism
